Amino sugar and nucleotide sugar metabolism - Defluviicoccus sp. SSA4
KEGG pathway dex00520
Organism: Defluviicoccus sp. SSA4 (Prokaryotes > Bacteria > Alphaproteobacteria > Defluviicoccus)
Projected from a reference pathway through KEGG orthologs, so not all of it need apply to this organism.
Class: Metabolism > Carbohydrate metabolism

## UDP-GlcNAc biosynthesis, prokaryotes, Fru-6P => UDP-GlcNAc (module M00909, complete in this genome)
Step 1: D-Fructose 6-phosphate => D-Glucosamine 6-phosphate. L-Glutamine + D-Fructose 6-phosphate <=> L-Glutamate + D-Glucosamine 6-phosphate (R00768, EC 2.6.1.16). Catalysed by glutamine---fructose-6-phosphate transaminase (isomerizing): glmS (HWD60_14715).
Step 2: D-Glucosamine 6-phosphate <=> alpha-D-Glucosamine 1-phosphate. alpha-D-Glucosamine 1-phosphate <=> D-Glucosamine 6-phosphate (R02060, EC 5.4.2.10). Catalysed by phosphoglucosamine mutase: HWD60_08815.
Step 3: alpha-D-Glucosamine 1-phosphate => N-Acetyl-alpha-D-glucosamine 1-phosphate. Acetyl-CoA + alpha-D-Glucosamine 1-phosphate <=> CoA + N-Acetyl-alpha-D-glucosamine 1-phosphate (R05332, EC 2.3.1.157). Catalysed by bifunctional UDP-N-acetylglucosamine pyrophosphorylase / glucosamine-1-phosphate N-acetyltransferase: glmU (HWD60_14720).
Step 4: N-Acetyl-alpha-D-glucosamine 1-phosphate => UDP-N-acetyl-alpha-D-glucosamine. UTP + N-Acetyl-alpha-D-glucosamine 1-phosphate <=> Diphosphate + UDP-N-acetyl-alpha-D-glucosamine (R00416, EC 2.7.7.23). Catalysed by bifunctional UDP-N-acetylglucosamine pyrophosphorylase / glucosamine-1-phosphate N-acetyltransferase: glmU.

## UDP-Glc biosynthesis, Glc => UDP-Glc (module M00549, complete in this genome)
Step 1: alpha-D-Glucose => alpha-D-Glucose 6-phosphate. ATP + alpha-D-Glucose <=> ADP + alpha-D-Glucose 6-phosphate (R01786, EC 2.7.1.2). Catalysed by glucokinase: glk (HWD60_15735).
Step 2: alpha-D-Glucose 6-phosphate <=> D-Glucose 1-phosphate. D-Glucose 1-phosphate <=> alpha-D-Glucose 6-phosphate (R00959, EC 5.4.2.2). Catalysed by phosphoglucomutase: HWD60_08610.
Step 3: D-Glucose 1-phosphate <=> UDP-glucose. UTP + D-Glucose 1-phosphate <=> Diphosphate + UDP-glucose (R00289, EC 2.7.7.9). Catalysed by UTP--glucose-1-phosphate uridylyltransferase: galU (HWD60_08575).

## GDP-Man biosynthesis, Fru-6P => GDP-Man (module M01000, complete in this genome)
Step 1: D-Fructose 6-phosphate <=> D-Mannose 6-phosphate. D-Mannose 6-phosphate <=> D-Fructose 6-phosphate (R00772, EC 5.3.1.8). Catalysed by mannose-1-phosphate guanylyltransferase / mannose-6-phosphate isomerase: HWD60_19050.
Step 2: D-Mannose 6-phosphate <=> D-Mannose 1-phosphate (R01818, EC 5.4.2.8). Catalysed by phosphomannomutase: HWD60_08580.
Step 3: D-Mannose 1-phosphate <=> GDP-mannose. GTP + D-Mannose 1-phosphate <=> Diphosphate + GDP-mannose (R00885, EC 2.7.7.13). Catalysed by mannose-1-phosphate guanylyltransferase / mannose-6-phosphate isomerase: HWD60_19050.

## UDP-GlcA/GalA biosynthesis, UDP-Glc => UDP-GlcA => UDP-GalA (module M00999, complete in this genome)
Step 1: UDP-glucose => UDP-glucuronate. UDP-glucose + H2O + 2 NAD+ <=> UDP-glucuronate + 2 NADH + 2 H+ (R00286, EC 1.1.1.22). Catalysed by UDPglucose 6-dehydrogenase: HWD60_08505.
Step 2: UDP-glucuronate <=> UDP-D-galacturonate (R01385, EC 5.1.3.6). Catalysed by UDP-glucuronate 4-epimerase: HWD60_10560.

## UDP-Galf biosynthesis, UDP-Glc => UDP-Galf (module M01004, complete in this genome)
Step 1: UDP-glucose <=> UDP-alpha-D-galactose (R00291, EC 5.1.3.2). Catalysed by UDP-glucose 4-epimerase: galE (HWD60_01965), HWD60_19420.
Step 2: UDP-alpha-D-galactose <=> UDP-alpha-D-galactofuranose (R00505, EC 5.4.99.9). Catalysed by UDP-galactopyranose mutase: HWD60_19415.

## Further reactions
  UDP-N-acetyl-alpha-D-glucosamine => UDP-N-acetyl-3-(1-carboxyvinyl)-D-glucosamine. Phosphoenolpyruvate + UDP-N-acetyl-alpha-D-glucosamine <=> UDP-N-acetyl-3-(1-carboxyvinyl)-D-glucosamine + Orthophosphate (R00660, EC 2.5.1.7). Catalysed by UDP-N-acetylglucosamine 1-carboxyvinyltransferase: murA (HWD60_05335).
  1,6-Anhydro-N-acetyl-beta-muramate => N-Acetylmuramic acid 6-phosphate. ATP + 1,6-Anhydro-N-acetyl-beta-muramate + H2O <=> ADP + N-Acetylmuramic acid 6-phosphate (R12755, EC 2.7.1.170). Catalysed by anhydro-N-acetylmuramic acid kinase: HWD60_10200.
  UDP-N-acetyl-alpha-D-glucosamine <=> UDP-N-acetyl-D-mannosamine (R00420, EC 5.1.3.14). Catalysed by UDP-N-acetylglucosamine 2-epimerase (non-hydrolysing): wecB (HWD60_13955).
  Chitobiose => N-Acetyl-D-glucosamine. Chitobiose + H2O <=> 2 N-Acetyl-D-glucosamine (R00022, EC 3.2.1.52). Catalysed by beta-N-acetylhexosaminidase: nagZ (HWD60_15925).
  alpha-D-Glucose 6-phosphate <=> beta-D-Fructose 6-phosphate (R02740, EC 5.3.1.9). Catalysed by glucose-6-phosphate isomerase: pgi (HWD60_17605).
  alpha-D-Glucose 6-phosphate <=> D-Fructose 6-phosphate (R13199, EC 5.3.1.9). Catalysed by glucose-6-phosphate isomerase: pgi.
  D-Glucose 1-phosphate <=> ADP-glucose. ATP + D-Glucose 1-phosphate <=> Diphosphate + ADP-glucose (R00948, EC 2.7.7.27). Catalysed by glucose-1-phosphate adenylyltransferase: glgC (HWD60_06575), glgC (HWD60_13500).
  D-Glucose 1-phosphate => dTDP-glucose. dTTP + D-Glucose 1-phosphate <=> Diphosphate + dTDP-glucose (R02328, EC 2.7.7.24). Catalysed by glucose-1-phosphate thymidylyltransferase: rfbA (HWD60_07555).
  D-Mannose => D-Mannose 6-phosphate. Protein N(pi)-phospho-L-histidine + D-Mannose <=> Protein histidine + D-Mannose 6-phosphate (R02630, EC 2.7.1.191). Catalysed by mannose PTS system EIIA component: HWD60_06185.
  D-Fructose => D-Fructose 6-phosphate. ATP + D-Fructose <=> ADP + D-Fructose 6-phosphate (R00760, EC 2.7.1.4). Catalysed by fructokinase: HWD60_12285.

## Compounds on the reference map, across all species
UDP-glucose; D-Glucose; UDP-N-acetyl-alpha-D-glucosamine; UDP-alpha-D-galactose; D-Fructose 6-phosphate; D-Fructose; GDP-mannose; D-Glucose 1-phosphate; CMP-N-acetylneuraminate; N-Acetyl-D-glucosamine; D-Mannose; UDP-glucuronate; D-Xylose; UDP-D-xylose; D-Glucuronate; UDP-N-acetyl-D-galactosamine; D-Arabinose; L-Arabinose; alpha-D-Glucose; N-Acetylneuraminate; D-Mannose 6-phosphate; GDP-L-fucose; D-Glucosamine; D-Galacturonate; D-Glucosamine 6-phosphate; N-Acetyl-D-glucosamine 6-phosphate; GDP-glucose; alpha-D-Galactose 1-phosphate; Chitin; ADP-glucose; CDP-glucose; UDP-D-galacturonate; D-Mannose 1-phosphate; N-Acetyl-D-mannosamine; alpha-D-Glucose 6-phosphate; Pectin; Chitosan; UDP-L-arabinose; GDP-D-mannuronate; alpha-D-Galactose; Ferricytochrome b5; Ferrocytochrome b5; L-Fucose; UDP-N-acetylmuramate; N-Acetyl-D-galactosamine; UDP-N-acetyl-D-mannosamine; CDP-4-dehydro-6-deoxy-D-glucose; GDP-4-dehydro-6-deoxy-D-mannose; UDP-apiose; Chitobiose; CDP-abequose; UDP-L-rhamnose; GDP-L-galactose; 1,4-beta-D-Xylan; Arabinan; N-Acetylmuramate; GDP-6-deoxy-D-talose; L-Fucose 1-phosphate; GDP-6-deoxy-D-mannose; N-Glycoloyl-neuraminate; CDP-3,6-dideoxy-D-glucose; CDP-3,6-dideoxy-D-mannose; CMP-N-glycoloylneuraminate; UDP-alpha-D-galactofuranose; beta-L-Arabinose 1-phosphate; 1-Phospho-alpha-D-galacturonate; UDP-4-dehydro-6-deoxy-D-glucose; N-Acetyl-D-mannosamine 6-phosphate; CDP-4-dehydro-3,6-dideoxy-D-glucose; N-Acetyl-alpha-D-glucosamine 1-phosphate; UDP-N-acetyl-2-amino-2-deoxy-D-glucuronate; UDP-2-acetamido-4-dehydro-2,6-dideoxyglucose; UDP-2-acetamido-4-amino-2,4,6-trideoxy-alpha-D-glucose; UDP-N-acetyl-3-(1-carboxyvinyl)-D-glucosamine; D-Glucuronate 1-phosphate; D-Glucosaminide; alpha-D-Glucosamine 1-phosphate; UDP-N-acetyl-D-mannosaminouronate; N-Acetylneuraminate 9-phosphate; D-Galactosamine 6-phosphate; UDP-6-sulfoquinovose; UDP-N-acetyl-D-galactosaminuronic acid; GDP-L-gulose; UDP-L-Ara4N; UDP-L-Ara4FN; UDP-L-Ara4O; Undecaprenyl phosphate alpha-L-Ara4FN; Undecaprenyl phosphate alpha-L-Ara4N; alpha-D-Arabinopyranose 1-phosphate; N-Acetylmuramic acid 6-phosphate; GDP-D-arabinopyranose; CDP-4-dehydro-3,6-dideoxy-D-glucose epimer; CDP-ascarylose; UDP-4-keto-rhamnose; N-Acetyl-alpha-D-galactosamine 1-phosphate; UDP-L-arabinofuranose; UDP-2,3-diacetamido-2,3-dideoxy-alpha-D-glucuronate; UDP-2,3-diacetamido-2,3-dideoxy-alpha-D-mannuronate; 1,6-Anhydro-N-acetyl-beta-muramate; UDP-2-acetamido-2,6-dideoxy-beta-L-arabino-hexos-4-ulose; UDP-4-amino-4,6-dideoxy-N-acetyl-beta-L-altrosamine; UDP-2,4-bis(acetamido)-2,4,6-trideoxy-beta-L-altropyranose; 2,4-Bis(acetamido)-2,4,6-trideoxy-beta-L-altropyranose; Pseudaminic acid; CMP-pseudaminic acid; UDP-N,N'-diacetylbacillosamine; UDP-2-acetamido-3-amino-2,3-dideoxy-alpha-D-glucuronate; UDP-2-acetamido-2-deoxy-alpha-D-ribo-hex-3-uluronate; N,N'-Diacetyllegionaminate; CMP-N,N'-diacetyllegionaminate; 2,4-Diacetamido-2,4,6-trideoxy-D-mannopyranose; GDP-4-amino-4,6-dideoxy-alpha-D-mannose; GDP-4-acetamido-4,6-dideoxy-alpha-D-mannose; 3-Deoxy-D-glycero-D-galacto-non-2-ulopyranosonate; N-Acetylmuramic acid alpha-1-phosphate; 3-Deoxy-D-glycero-D-galacto-non-2-ulopyranosonate 9-phosphate; CMP-3-deoxy-D-glycero-D-galacto-non-2-ulopyranosonate; alpha-D-Galactosamine 1-phosphate

## Modules complete in this genome
  UDP-Glc biosynthesis, Glc => UDP-Glc (M00549)
  UDP-GlcNAc biosynthesis, prokaryotes, Fru-6P => UDP-GlcNAc (M00909)
  UDP-GlcA/GalA biosynthesis, UDP-Glc => UDP-GlcA => UDP-GalA (M00999)
  UDP-Galf biosynthesis, UDP-Glc => UDP-Galf (M01004)
  GDP-Man biosynthesis, Fru-6P => GDP-Man (M01000)

## Related pathways
  Glycolysis / Gluconeogenesis; Pentose and glucuronate interconversions; Fructose and mannose metabolism; Galactose metabolism; Ascorbate and aldarate metabolism; Starch and sucrose metabolism; Polyketide sugar unit biosynthesis; Acarbose and validamycin biosynthesis; Lipopolysaccharide biosynthesis; Peptidoglycan biosynthesis
